2-deoxy-D-ribose 1-phosphate degradation in Nesospiza acunhae

Class: Carbohydrate degradation. Proteins placed by automatic annotation (unreviewed entries).

Sub-pathway: D-glyceraldehyde 3-phosphate and acetaldehyde from 2-deoxy-alpha-D-ribose 1-phosphate
Step 2 of 2: deoxyribose-phosphate aldolase (EC 4.1.2.4). Genes: Dera (NESACU_R12179, A0A7K7S242)
  2-deoxy-D-ribose 5-phosphate = D-glyceraldehyde 3-phosphate + acetaldehyde [RHEA:12821]
